Molybdopterin biosynthesis in Draconibacterium halophilum

Class: Cofactor biosynthesis. Proteins placed by automatic annotation (unreviewed entries).

Member: molybdopterin molybdotransferase (EC 2.10.1.1). Genes: G0Q07_08815 (A0A6C0RFH5)
  adenylyl-molybdopterin + molybdate = Mo-molybdopterin + AMP + H(+) [RHEA:35047]
Member: GTP 3',8-cyclase (EC 4.1.99.22). Genes: G0Q07_09440 (A0A6C0RCZ8)
  GTP + AH2 + S-adenosyl-L-methionine = (8S)-3',8-cyclo-7,8-dihydroguanosine 5'-triphosphate + 5'-deoxyadenosine + L-methionine + A + H(+) [RHEA:49576]
Member: cyclic pyranopterin monophosphate synthase (EC 4.6.1.17). Genes: moaC (G0Q07_08805, A0A6C0RBW7)
  (8S)-3',8-cyclo-7,8-dihydroguanosine 5'-triphosphate = cyclic pyranopterin phosphate + diphosphate [RHEA:49580]
